A KEGG organism pathway
Organism: Acinetobacter nosocomialis (Prokaryotes > Bacteria > other Gammaproteobacteria > Acinetobacter)
Projected from a reference pathway through KEGG orthologs, so not all of it need apply to this organism.

[Genes]
  rpoB (RR32_16635): DNA-directed RNA polymerase subunit beta [K03043; EC 2.7.7.6]
  RR32_16630: DNA-directed RNA polymerase subunit beta' [K03046; EC 2.7.7.6]
  RR32_02310: DNA-directed RNA polymerase subunit alpha [K03040; EC 2.7.7.6]
  RR32_01715: DNA-directed RNA polymerase subunit omega [K03060; EC 2.7.7.6]

This pathway is RNA polymerase - Acinetobacter nosocomialis.
KEGG pathway ano03020
Class: Genetic Information Processing > Transcription
